Pathway: Fructose and mannose metabolism - Vibrio cholerae O1 O395
KEGG pathway vco00051
Organism: Vibrio cholerae O1 O395 (Prokaryotes > Bacteria > other Gammaproteobacteria > Vibrio)
Genes are placed on KEGG's reference pathway by orthology. The organism may not use every step.
Class: Metabolism > Carbohydrate metabolism

[GDP-Man biosynthesis, Fru-6P => GDP-Man (module M01000, complete in this genome)]
(1) D-Fructose 6-phosphate <=> D-Mannose 6-phosphate. D-Mannose 6-phosphate <=> D-Fructose 6-phosphate (R00772, EC 5.3.1.8). Catalysed by mannose-6-phosphate isomerase: manA-2 (VC0395_A1422), manA-1 (VC0395_A2647); mannose-1-phosphate guanylyltransferase / mannose-6-phosphate isomerase: rfbA (VC0395_A2621).
(2) D-Mannose 6-phosphate <=> D-Mannose 1-phosphate (R01818, EC 5.4.2.8). Catalysed by phosphomannomutase: rfbB (VC0395_A2622), VC0395_0200.
(3) D-Mannose 1-phosphate => GDP-mannose. GTP + D-Mannose 1-phosphate <=> Diphosphate + GDP-mannose (R00885, EC 2.7.7.13). Catalysed by mannose-1-phosphate guanylyltransferase: rfbA.

[Further reactions]
GDP-mannose => GDP-4-dehydro-6-deoxy-D-mannose. GDP-mannose <=> GDP-4-dehydro-6-deoxy-D-mannose + H2O (R00888, EC 4.2.1.47). Catalysed by GDPmannose 4,6-dehydratase: gmd (VC0395_A2623).
D-Fructose => D-Fructose 6-phosphate. ATP + D-Fructose <=> ADP + D-Fructose 6-phosphate (R00760, EC 2.7.1.4). Catalysed by fructokinase: cscK (VC0395_0600), VC0395_A2648.
D-Fructose 6-phosphate => D-Fructose 1,6-bisphosphate. ATP + D-Fructose 6-phosphate <=> ADP + D-Fructose 1,6-bisphosphate (R00756, EC 2.7.1.11). Catalysed by 6-phosphofructokinase 1: pfkA (VC0395_A2261).
D-Fructose 1,6-bisphosphate => D-Fructose 6-phosphate. D-Fructose 1,6-bisphosphate + H2O <=> D-Fructose 6-phosphate + Orthophosphate (R00762, EC 3.1.3.11). Catalysed by fructose-1,6-bisphosphatase II: glpX (VC0395_A2260); fructose-1,6-bisphosphatase I: fbp (VC0395_A2122).
D-Fructose 1,6-bisphosphate <=> D-Glyceraldehyde 3-phosphate. D-Fructose 1,6-bisphosphate <=> Glycerone phosphate + D-Glyceraldehyde 3-phosphate (R01068, EC 4.1.2.13). Catalysed by fructose-bisphosphate aldolase, class II: fbaA (VC0395_A0031).
D-Glyceraldehyde 3-phosphate <=> Glycerone phosphate (R01015, EC 5.3.1.1). Catalysed by triosephosphate isomerase (TIM): tpiA (VC0395_A2243).
D-Fructose 1-phosphate <=> Glycerone phosphate + D-Glyceraldehyde (R02568, EC 4.1.2.13). Catalysed by fructose-bisphosphate aldolase, class II: fbaA.
D-Fructose 1-phosphate => D-Fructose 1,6-bisphosphate. ATP + D-Fructose 1-phosphate <=> ADP + D-Fructose 1,6-bisphosphate (R13203, EC 2.7.1.56). Catalysed by 1-phosphofructokinase: fruK (VC0395_0450).
D-Fructose => D-Fructose 1-phosphate. Protein N(pi)-phospho-L-histidine + D-Fructose <=> Protein histidine + D-Fructose 1-phosphate (R03232, EC 2.7.1.202). Catalysed by fructose PTS system EIIA component: frvA (VC0395_A1415); fructose PTS system EIIB component: frwB (VC0395_A1418); fructose PTS system EIIBC or EIIC component: fruA-2 (VC0395_0449).
D-Mannitol 1-phosphate <=> D-Fructose 6-phosphate. D-Mannitol 1-phosphate + NAD+ <=> D-Fructose 6-phosphate + NADH + H+ (R00758, EC 1.1.1.17). Catalysed by mannitol-1-phosphate 5-dehydrogenase: mtlD (VC0395_0195).
Mannitol => D-Mannitol 1-phosphate. Protein N(pi)-phospho-L-histidine + Mannitol <=> Protein histidine + D-Mannitol 1-phosphate (R02704, EC 2.7.1.197). Catalysed by mannitol PTS system EIICBA or EIICB component: mtlA (VC0395_0196).

[Modules complete in this genome]
GDP-Man biosynthesis, Fru-6P => GDP-Man (M01000)
